L-lysine biosynthesis via DAP pathway in Nitrospira moscoviensis

Class: Amino-acid biosynthesis. Proteins placed by automatic annotation (unreviewed entries).

Sub-pathway: (S)-tetrahydrodipicolinate from L-aspartate
Step 1 of 4: aspartate kinase (EC 2.7.2.4). Genes: lysC (NITMOv2_4465, A0A0K2GIY5)
  L-aspartate + ATP = 4-phospho-L-aspartate + ADP [RHEA:23776]
Step 2 of 4: aspartate-semialdehyde dehydrogenase (EC 1.2.1.11). Genes: asd (NITMOv2_0862, A0A0K2G9M1)
  L-aspartate 4-semialdehyde + phosphate + NADP(+) = 4-phospho-L-aspartate + NADPH + H(+) [RHEA:24284]
Step 3 of 4: 4-hydroxy-tetrahydrodipicolinate synthase (EC 4.3.3.7). Genes: dapA (NITMOv2_0406, A0A0K2G8B5)
  L-aspartate 4-semialdehyde + pyruvate = (2S,4S)-4-hydroxy-2,3,4,5-tetrahydrodipicolinate + H2O + H(+) [RHEA:34171]
Step 4 of 4: 4-hydroxy-tetrahydrodipicolinate reductase (EC 1.17.1.8). Genes: dapB (NITMOv2_0407, A0A0K2G7A9)
  (S)-2,3,4,5-tetrahydrodipicolinate + NAD(+) + H2O = (2S,4S)-4-hydroxy-2,3,4,5-tetrahydrodipicolinate + NADH + H(+) [RHEA:35323]
  (S)-2,3,4,5-tetrahydrodipicolinate + NADP(+) + H2O = (2S,4S)-4-hydroxy-2,3,4,5-tetrahydrodipicolinate + NADPH + H(+) [RHEA:35331]

Sub-pathway: LL-2,6-diaminopimelate from (S)-tetrahydrodipicolinate (aminotransferase route)
Step 1 of 1: LL-diaminopimelate aminotransferase (EC 2.6.1.83). Genes: dapL (NITMOv2_0420, A0A0K2G7A0)
  (2S,6S)-2,6-diaminopimelate + 2-oxoglutarate = (S)-2,3,4,5-tetrahydrodipicolinate + L-glutamate + H2O + H(+) [RHEA:23988]

Sub-pathway: DL-2,6-diaminopimelate from LL-2,6-diaminopimelate
Step 1 of 1: diaminopimelate epimerase (EC 5.1.1.7). Genes: dapF (NITMOv2_0523, A0A0K2G7Y1)
  (2S,6S)-2,6-diaminopimelate = meso-2,6-diaminopimelate [RHEA:15393]

Sub-pathway: L-lysine from DL-2,6-diaminopimelate
Step 1 of 1: diaminopimelate decarboxylase (EC 4.1.1.20). Genes: lysA (NITMOv2_0405, A0A0K2G781)
  meso-2,6-diaminopimelate + H(+) = L-lysine + CO2 [RHEA:15101]
